Dimethylallyl diphosphate biosynthesis in Terrabacter aerolatus

Class: Isoprenoid biosynthesis. Proteins placed by automatic annotation (unreviewed entries).

Sub-pathway: dimethylallyl diphosphate from (2E)-4-hydroxy-3-methylbutenyl diphosphate
Step 1 of 1: 4-hydroxy-3-methylbut-2-enyl diphosphate reductase (EC 1.17.7.4). Genes: ispH (TAE01_35070, A0A512D5I3)
  isopentenyl diphosphate + 2 oxidized [2Fe-2S]-[ferredoxin] + H2O = (2E)-4-hydroxy-3-methylbut-2-enyl diphosphate + 2 reduced [2Fe-2S]-[ferredoxin] + 2 H(+) [RHEA:24488]
  dimethylallyl diphosphate + 2 oxidized [2Fe-2S]-[ferredoxin] + H2O = (2E)-4-hydroxy-3-methylbut-2-enyl diphosphate + 2 reduced [2Fe-2S]-[ferredoxin] + 2 H(+) [RHEA:24825]

Sub-pathway: dimethylallyl diphosphate from isopentenyl diphosphate
Step 1 of 1: isopentenyl-diphosphate Delta-isomerase (EC 5.3.3.2). Genes: idi (TAE01_34480, A0A512D5A7)
  isopentenyl diphosphate = dimethylallyl diphosphate [RHEA:23284]
